# ABC transporters - Dorea longicatena
KEGG pathway dlo02010
Organism: Dorea longicatena (Prokaryotes > Bacteria > Clostridia > Dorea)
The steps and any description are KEGG's general ones. This genome's genes are matched to them by orthology.
Class: Environmental Information Processing > Membrane transport

## Interactions and regulation (reference wiring, genes placed by orthology)
  Orthophosphate is linked to the complex of pstB/K5I24_11840 [pstB] + pstA/K5I24_11835 [pstA] + pstC + K5I24_11825 [pstS]/K5I24_13940 [pstS] (relation type not given).
  L-Glutamine is linked to the complex of K5I24_08815 [glnP] + K5I24_08820 [glnH] (relation type not given).
  Lipopolysaccharide is linked to the complex of K5I24_03810 [wzt] + K5I24_03815 [wzm] (relation type not given).
  Bacitracin is linked to the complex of K5I24_07065 [bcrA] + K5I24_07055 [bcrB]/K5I24_07060 [bcrB]/K5I24_07070 [bcrB] (relation type not given).
  Spermidine/Putrescine is linked to the complex of K5I24_09550 [potB] + K5I24_09545 [potD] (relation type not given).
  Molybdate is linked to the complex of K5I24_02980 [modC] + modB + modA (relation type not given).
  L-Cystine is linked to the complex of K5I24_13745 [tcyC] + K5I24_13740 [tcyB] + K5I24_13735 [tcyA] (relation type not given).
  L-Arginine/L-Lysine/L-Histidine is linked to the complex of K5I24_06675 [artP] + K5I24_06670 [artQ] + K5I24_06665 [artR]/K5I24_08810 [artR] (relation type not given).
  S-Methyl-L-cysteine is linked to the complex of K5I24_06455 [yxeO] + K5I24_06465 [yxeN] + K5I24_06460 [yxeM] (relation type not given).
  Maltose/Maltodextrin is linked to ugpC (relation type not given).
  Galactose oligosaccharide/Cyclomaltodextrin/Maltodextrin is linked to ugpC (relation type not given).
  Bacitracin is linked to the complex of K5I24_02460 [braD] + K5I24_02455 [braE] (relation type not given).
  Melibiose/Raffinose/Isomaltotriose is linked to the complex of ugpC + K5I24_09460 [msmG] + K5I24_09125 [msmF]/K5I24_09465 [msmF] + K5I24_06310 [msmE]/K5I24_09130 [msmE]/K5I24_09470 [msmE] (relation type not given).
  Lactose/L-Arabinose is linked to the complex of K5I24_07985 [lacG] + K5I24_07990 [lacF] + K5I24_07995 [lacE] (relation type not given).
  Mannitol/D-Sorbitol is linked to ugpC (relation type not given).
  Sucrose/Maltose/alpha,alpha-Trehalose is linked to ugpC (relation type not given).
  Cellobiose is linked to ugpC (relation type not given).
  alpha-1,5-L-Arabinobiose/alpha-1,5-L-Arabinotriose/alpha-1,5-L-Arabinotetraose is linked to the complex of ugpC + K5I24_12135 [araQ] + K5I24_12130 [araP] + K5I24_12125 [araN] (relation type not given).
  Chitobiose is linked to the complex of K5I24_09120 [dasC] + ugpC (relation type not given).
  D-Glucose/D-Mannose is linked to ugpC (relation type not given).
  Methyl beta-D-galactoside is linked to the complex of K5I24_07670 [mglA] + K5I24_07665 [mglC] + K5I24_07645 [mglB]/K5I24_07675 [mglB] (relation type not given).
  AI-2/D-Ribose/D-Xylose is linked to the complex of K5I24_06270 [rbsA] + K5I24_06265 [rbsC]/K5I24_06275 [rbsC] + K5I24_02370 [rbsB] group (K5I24_02370 [rbsB], K5I24_06280 [rbsB], K5I24_08900 [rbsB], K5I24_14235 [rbsB]) (relation type not given).
  Biotin is linked to K5I24_07930 [bioY]/K5I24_10655 [bioY] (relation type not given).
  Biotin is linked to the complex of K5I24_05240 [ecfT]/K5I24_12255 [ecfT] + K5I24_05250 [ecfA1]/K5I24_12245 [ecfA1] + K5I24_07930 [bioY]/K5I24_10655 [bioY] + K5I24_05245 [ecfA2]/K5I24_12250 [ecfA2] (relation type not given).

## Genes
  modA (K5I24_02990): molybdate ABC transporter substrate-binding protein [K02020]
  modB (K5I24_02985): molybdate ABC transporter permease subunit [K02018]
  K5I24_02980: ATP-binding cassette domain-containing protein [K02017; EC 7.3.2.5]
  K5I24_09545: extracellular solute-binding protein [K11069]
  K5I24_09550: ABC transporter permease [K11071]
  ugpC (K5I24_10615): sn-glycerol-3-phosphate ABC transporter ATP-binding protein UgpC [K10112; EC 7.5.2.-]
  ugpC (K5I24_11105): sn-glycerol-3-phosphate ABC transporter ATP-binding protein UgpC [K10112; EC 7.5.2.-]
  K5I24_06310: ABC transporter substrate-binding protein [K10117]
  K5I24_09130: extracellular solute-binding protein [K10117]
  K5I24_09470: extracellular solute-binding protein [K10117]
  K5I24_09125: sugar ABC transporter permease [K10118]
  K5I24_09465: sugar ABC transporter permease [K10118]
  K5I24_09460: carbohydrate ABC transporter permease [K10119]
  K5I24_07995: ABC transporter substrate-binding protein [K10188]
  K5I24_07990: sugar ABC transporter permease [K10189]
  K5I24_07985: carbohydrate ABC transporter permease [K10190]
  K5I24_09120: carbohydrate ABC transporter permease [K17331]
  K5I24_12125: ABC transporter substrate-binding protein [K17234]
  K5I24_12130: sugar ABC transporter permease [K17235]
  K5I24_12135: carbohydrate ABC transporter permease [K17236]
  K5I24_02370: sugar ABC transporter substrate-binding protein [K10439]
  K5I24_06280: sugar ABC transporter substrate-binding protein [K10439]
  K5I24_08900: substrate-binding domain-containing protein [K10439]
  K5I24_14235: ABC transporter substrate-binding protein [K10439]
  K5I24_06265: ABC transporter permease [K10440]
  K5I24_06275: ABC transporter permease [K10440]
  K5I24_06270: sugar ABC transporter ATP-binding protein [K10441; EC 7.5.2.7]
  K5I24_07645: galactose ABC transporter substrate-binding protein [K10540]
  K5I24_07675: substrate-binding domain-containing protein [K10540]
  K5I24_07665: galactoside ABC transporter permease [K10541]
  K5I24_07670: sugar ABC transporter ATP-binding protein [K10542; EC 7.5.2.11]
  K5I24_11825: phosphate ABC transporter substrate-binding protein [K02040]
  K5I24_13940: substrate-binding domain-containing protein [K02040]
  pstC (K5I24_11830): phosphate ABC transporter permease subunit PstC [K02037]
  pstC (K5I24_13945): phosphate ABC transporter permease subunit PstC [K02037]
  K5I24_11835: ABC transporter permease subunit [K02038]
  pstA (K5I24_13950): phosphate ABC transporter permease PstA [K02038]
  K5I24_11840: ATP-binding cassette domain-containing protein [K02036; EC 7.3.2.1]
  pstB (K5I24_13955): phosphate ABC transporter ATP-binding protein PstB [K02036; EC 7.3.2.1]
  K5I24_08820: transporter substrate-binding domain-containing protein [K10036]
  K5I24_08815: amino acid ABC transporter permease [K10037]
  K5I24_13735: transporter substrate-binding domain-containing protein [K02424]
  K5I24_13740: amino acid ABC transporter permease [K10009]
  K5I24_13745: amino acid ABC transporter ATP-binding protein [K10010; EC 7.4.2.1]
  K5I24_06460: transporter substrate-binding domain-containing protein [K16961]
  K5I24_06465: amino acid ABC transporter permease [K16962]
  K5I24_06455: amino acid ABC transporter ATP-binding protein [K16963]
  K5I24_06675: transporter substrate-binding domain-containing protein [K23059]
  K5I24_06670: amino acid ABC transporter permease [K17077]
  K5I24_06665: amino acid ABC transporter ATP-binding protein [K23060; EC 7.4.2.1]
  K5I24_08810: amino acid ABC transporter ATP-binding protein [K23060; EC 7.4.2.1]
  K5I24_07930: biotin transporter BioY [K03523]
  K5I24_10655: biotin transporter BioY [K03523]
  K5I24_05240: energy-coupling factor transporter transmembrane protein EcfT [K16785]
  K5I24_12255: energy-coupling factor transporter transmembrane protein EcfT [K16785]
  K5I24_05250: energy-coupling factor transporter ATPase [K16786; EC 7.-.-.-]
  K5I24_12245: energy-coupling factor transporter ATPase [K16786; EC 7.-.-.-]
  K5I24_05245: energy-coupling factor transporter ATPase [K16787; EC 7.-.-.-]
  K5I24_12250: energy-coupling factor transporter ATPase [K16787; EC 7.-.-.-]
  K5I24_03815: ABC transporter permease [K09690]
  K5I24_03810: ABC transporter ATP-binding protein [K09691; EC 7.5.2.14]
  K5I24_07055: ABC transporter permease [K19310]
  K5I24_07060: ABC transporter permease [K19310]
  K5I24_07070: ABC transporter permease [K19310]
  K5I24_07065: ABC transporter ATP-binding protein [K19309]
  K5I24_13085: ABC transporter permease [K20460]
  K5I24_13080: ABC transporter permease [K20461]
  K5I24_13090: ABC transporter ATP-binding protein [K20459]
  K5I24_11615: lantibiotic immunity ABC transporter MutE/EpiE family permease subunit [K20491]
  K5I24_11620: lantibiotic immunity ABC transporter MutG family permease subunit [K20492]
  K5I24_11610: lantibiotic protection ABC transporter ATP-binding protein [K20490]
  K5I24_02455: ABC transporter permease [K19084]
  K5I24_02460: ABC transporter ATP-binding protein [K19083]
  ftsX (K5I24_15830): permease-like cell division protein FtsX [K09811]
  ftsE (K5I24_15825): cell division ATP-binding protein FtsE [K09812]
  K5I24_13475: ABC transporter ATP-binding protein/permease [K18104; EC 7.6.2.2]
  K5I24_05855: ABC transporter ATP-binding protein/permease [K18887]
  K5I24_16075: ABC transporter ATP-binding protein/permease [K18887]
  K5I24_16475: ABC transporter ATP-binding protein/permease [K18887]
  K5I24_05850: ABC transporter ATP-binding protein/permease [K18888]
  K5I24_16080: ABC transporter ATP-binding protein/permease [K18888]
  K5I24_16480: ABC transporter ATP-binding protein/permease [K18888]
